Organism: Bos grunniens. Proteins placed by automatic annotation (unreviewed entries).

Sub-pathway: (R)-mevalonate from acetyl-CoA
Step 2 of 3: hydroxymethylglutaryl-CoA synthase (EC 2.3.3.10). Genes: HMGCS2 (A0A8B9XGV6), HMGCS1 (A0A8B9XU86)
  acetoacetyl-CoA + acetyl-CoA + H2O = (3S)-3-hydroxy-3-methylglutaryl-CoA + CoA + H(+) [RHEA:10188]
Step 3 of 3: hydroxymethylglutaryl-CoA reductase (NADPH) (EC 1.1.1.34). Genes: HMGCR (A0A8C0A975)
  (R)-mevalonate + 2 NADP(+) + CoA = (3S)-3-hydroxy-3-methylglutaryl-CoA + 2 NADPH + 2 H(+) [RHEA:15989]

Pathway: (R)-mevalonate biosynthesis (metabolic intermediate biosynthesis) in Bos grunniens.
